Glycine biosynthesis in Pseudomonas rhizosphaerae

Class: Amino-acid biosynthesis. Proteins placed by automatic annotation (unreviewed entries).

Sub-pathway: glycine from L-serine
Step 1 of 1: glycine hydroxymethyltransferase (EC 2.1.2.1). Genes: glyA (LT40_19665, A0A089YST9), glyA (LT40_14430, A0A089ZR00)
  (6R)-5,10-methylene-5,6,7,8-tetrahydrofolate + glycine + H2O = (6S)-5,6,7,8-tetrahydrofolate + L-serine [RHEA:15481]
